Glutamatergic synapse - Heterocephalus glaber (naked mole-rat)
KEGG pathway hgl04724
Organism: Heterocephalus glaber (naked mole-rat) (Eukaryotes > Animals > Mammals > Rodents)
The steps and any description are KEGG's general ones. This genome's genes are matched to them by orthology.
Class: Organismal Systems > Nervous system

Glutamate is the major excitatory neurotransmitter in the mammalian central nervous system(CNS). Glutamate is packaged into synaptic vesicles in the presynaptic terminal. Once released into the synaptic cleft, glutamate acts on postsynaptic ionotropic glutamate receptors (iGluRs) to mediate fast excitatory synaptic transmission. Glutamate can also act on metabotropic glutamate receptors (mGluRs) and exert a variety of modulatory effects through their coupling to G proteins and the subsequent recruitment of second messenger systems. Presynaptically localized Group II and Group III mGluRs are thought to represent the classical inhibitory autoreceptor mechanism that suppresses excess glutamate release. After its action on these receptors, glutamate can be removed from the synaptic cleft by EAATs located either on the presynaptic terminal, neighboring glial cells, or the postsynaptic neuron. In glia, glutamate is converted to glutamine, which is then transported back to the presynaptic terminal and converted back to glutamate.

Interactions and regulation (reference wiring, genes placed by orthology)
* Grm7 activates Gnai2 group (Gnai2, Gnai1, Gnai3, Gnao1, Gnb1, Gnb2, Gnb3, Gnb4, Gnb5, Gng2, Gng3, Gng4, Gng5, Gng7, Gng8, Gng10, Gng11, Gng12, Gng14, Gng13, Gngt1, Gngt2).
* Gnai2 group activates Kcnj3.
* Gnai2 group inhibits Adcy1 group (Adcy1, Adcy2, Adcy3, Adcy4, Adcy5, Adcy6, Adcy7, Adcy8, Adcy9) and Cacna1a.
* Adcy1 group activates 3',5'-Cyclic AMP.
* 3',5'-Cyclic AMP activates Prkaca/Prkacb.
* Kcnj3 inhibits Cacna1a.
* Lzts3 binds Shank2/Shank1/Shank3.
* Shank2/Shank1/Shank3 binds Homer2/Homer3/Homer1.
* Homer2/Homer3/Homer1 binds Homer2/Homer3/Homer1.
* Homer2/Homer3/Homer1 binds Grm1/Grm5.
* Grm1/Grm5 activates Grin1 group (Grin1, Grin2a, Grin2b, Grin2c, Grin2d, Grin3a, Grin3b), Trpc1, Gnaq and Gnas/101705689 [GNAS].
* Grm1/Grm5 binds Homer2/Homer3/Homer1.
* Grm1/Grm5 binds Ncdn.
* Grin1 group binds Dlg4.
* Dlg4 binds Dlgap1.
* Dlgap1 binds Shank2/Shank1/Shank3.
* Gnas/101705689 [GNAS] activates Adcy1 group.
* Adcy1 group activates L-Glutamine.
* L-Glutamine activates Prkaca/Prkacb.
* Gnaq activates Plcb4 group (Plcb4, Plcb3, Plcb2, Plcb1).
* Plcb4 group activates D-myo-Inositol 1,4,5-trisphosphate and Diacylglycerol.
* Diacylglycerol activates Prkca/Prkcb/Prkcg.
* Prkca/Prkcb/Prkcg activates Jmjd7 group (Jmjd7, Pla2g4a, Pla2g4e, Pla2g4f, Pla2g4c, Pla2g4d), Pld1/Pld2 and Mapk3/Mapk1.
* D-myo-Inositol 1,4,5-trisphosphate activates Itpr1/Itpr2/Itpr3.
* Homer2/Homer3/Homer1 binds Itpr1/Itpr2/Itpr3.
* Ppp3ca group (Ppp3ca, Ppp3cb, Ppp3cc, Ppp3r1, Ppp3r2) activates Grm1/Grm5.
* L-Glutamate activates Grm5, Grm3, Grm4/Grm8, Grm2/Grm3, Grik1 group (Grik1, Grik2, Grik3, Grik4, Grik5), Gria1 group (Gria1, Gria2, Gria3, Gria4), Grin1 group, Grm1/Grm5, Grm4/Grm6 and Grm7/Grm8.
* Grm2/Grm3 activates Gnai2 group and Grk3/Grk2.
* Grm4/Grm8 activates Gnai2 group.
* Grm2/Grm3 activates Gnai1 group (Gnai2, Gnai1, Gnai3, Gnao1).
* Gnai1 group inhibits Adcy1 group.
* Grm7/Grm8 activates Gnai1 group.
* Grm4/Grm6 activates Gnai1 group.
* Calcium cation activates Prkca/Prkcb/Prkcg.

Genes
* Grk3 (101708742): G protein-coupled receptor kinase 3 [K00910; EC 2.7.11.15]
* Grk2 (101708906): G protein-coupled receptor kinase 2 [K00910; EC 2.7.11.15]
* Pld1 (101700438): phospholipase D1 [K01115; EC 3.1.4.4]
* Pld2 (101713528): phospholipase D2 [K01115; EC 3.1.4.4]
* Gls2 (101705236): glutaminase 2 [K01425; EC 3.5.1.2]
* Gls (101719951): glutaminase [K01425; EC 3.5.1.2]
* 101696542: glutamine synthetase [K01915; EC 6.3.1.2]
* Glul (101703275): glutamate-ammonia ligase [K01915; EC 6.3.1.2]
* Prkca (101716044): protein kinase C alpha [K02677; EC 2.7.11.13]
* Cacna1a (101725815): calcium voltage-gated channel subunit alpha1 A [K04344]
* Prkaca (101707235): protein kinase cAMP-activated catalytic subunit alpha [K04345; EC 2.7.11.11]
* Prkacb (101721558): protein kinase cAMP-activated catalytic subunit beta [K04345; EC 2.7.11.11]
* Gng12 (101725110): G protein subunit gamma 12 [K04347]
* Gng14 (110347195): guanine nucleotide-binding protein G(I)/G(S)/G(O) subunit gamma-12 [K04347]
* Ppp3ca (101698959): protein phosphatase 3 catalytic subunit alpha [K04348; EC 3.1.3.16]
* Ppp3cb (101708178): protein phosphatase 3 catalytic subunit beta [K04348; EC 3.1.3.16]
* Ppp3cc (101719947): protein phosphatase 3 catalytic subunit gamma [K04348; EC 3.1.3.16]
* Mapk3 (101702687): mitogen-activated protein kinase 3 [K04371; EC 2.7.11.24]
* Mapk1 (101706099): mitogen-activated protein kinase 1 [K04371; EC 2.7.11.24]
* Gnao1 (101723580): G protein subunit alpha o1 [K04534]
* Gnb1 (101703108): G protein subunit beta 1 [K04536]
* Gnb2 (101711479): G protein subunit beta 2 [K04537]
* Gnb4 (101714761): G protein subunit beta 4 [K04538]
* Gnb5 (101698655): G protein subunit beta 5 [K04539]
* Gng3 (101726057): G protein subunit gamma 3 [K04540]
* Gng4 (101696772): G protein subunit gamma 4 [K04541]
* Gng5 (101718403): G protein subunit gamma 5 [K04542]
* Gng7 (101711281): G protein subunit gamma 7 [K04543]
* Gng8 (106007571): G protein subunit gamma 8 [K04544]
* Gng10 (106007577): guanine nucleotide-binding protein G(I)/G(S)/G(O) subunit gamma-10 [K04545]
* Gng11 (101721082): G protein subunit gamma 11 [K04546]
* Gng13 (101709292): G protein subunit gamma 13 [K04547]
* Gngt1 (101720513): G protein subunit gamma transducin 1 [K04548]
* Gngt2 (101721190): G protein subunit gamma transducin 2 [K04549]
* Grm1 (101712477): glutamate metabotropic receptor 1 [K04603]
* Grm5 (101696979): glutamate metabotropic receptor 5 [K04604]
* Grm2 (101722804): glutamate metabotropic receptor 2 [K04605]
* Grm3 (101713039): glutamate metabotropic receptor 3 [K04606]
* Grm4 (101704191): glutamate metabotropic receptor 4 [K04607]
* Grm6 (101717017): metabotropic glutamate receptor 6 [K04608]
* Grm7 (101711694): glutamate metabotropic receptor 7 [K04609]
* Grm8 (101697666): glutamate metabotropic receptor 8 [K04610]
* Gnai2 (101698645): G protein subunit alpha i2 [K04630]
* Gnai1 (101702965): G protein subunit alpha i1 [K04630]
* Gnai3 (101703043): G protein subunit alpha i3 [K04630]
* 101705689: guanine nucleotide-binding protein G(s) subunit alpha isoforms short [K04632]
* Gnas (101716905): GNAS complex locus [K04632]
* Gnaq (101715420): G protein subunit alpha q [K04634]
* Cacna1c (101717129): calcium voltage-gated channel subunit alpha1 C [K04850]
* Cacna1d (101714832): calcium voltage-gated channel subunit alpha1 D [K04851]
* Itpr1 (101706047): inositol 1,4,5-trisphosphate receptor type 1 [K04958]
* Itpr2 (101716022): inositol 1,4,5-trisphosphate receptor type 2 [K04959]
* Itpr3 (101706978): inositol 1,4,5-trisphosphate receptor type 3 [K04960]
* Trpc1 (101696653): transient receptor potential cation channel subfamily C member 1 [K04964]
* Kcnj3 (101718832): potassium voltage-gated channel subfamily J member 3 [K04997]
* Gria1 (101724828): glutamate ionotropic receptor AMPA type subunit 1 [K05197]
* Gria2 (101708417): glutamate ionotropic receptor AMPA type subunit 2 [K05198]
* Gria3 (101713289): glutamate ionotropic receptor AMPA type subunit 3 [K05199]
* Gria4 (101698538): glutamate ionotropic receptor AMPA type subunit 4 [K05200]
* Grik1 (101705989): glutamate ionotropic receptor kainate type subunit 1 [K05201]
* Grik2 (101697577): glutamate ionotropic receptor kainate type subunit 2 [K05202]
* Grik3 (101725914): glutamate ionotropic receptor kainate type subunit 3 [K05203]
* Grik4 (101701636): glutamate ionotropic receptor kainate type subunit 4 [K05204]
* Grik5 (101720804): glutamate ionotropic receptor kainate type subunit 5 [K05205]
* Grin1 (101720185): glutamate ionotropic receptor NMDA type subunit 1 [K05208]
* Grin2a (101716707): glutamate ionotropic receptor NMDA type subunit 2A [K05209]
* Grin2b (101723091): glutamate ionotropic receptor NMDA type subunit 2B [K05210]
* Grin2c (101698922): glutamate ionotropic receptor NMDA type subunit 2C [K05211]
* Grin2d (101710918): glutamate ionotropic receptor NMDA type subunit 2D [K05212]
* Grin3a (101711032): glutamate ionotropic receptor NMDA type subunit 3A [K05213]
* Grin3b (101711021): glutamate ionotropic receptor NMDA type subunit 3B [K05214]
* Slc1a1 (101713753): solute carrier family 1 (neuronal/epithelial high affinity glutamate transporter), member 1 [K05612]
* Slc1a2 (101701278): solute carrier family 1 (glial high affinity glutamate transporter), member 2 [K05613]
* Slc1a3 (101703725): solute carrier family 1 member 3 [K05614]
* Slc1a6 (101718705): solute carrier family 1 (high affinity glutamate/aspartate transporter), member 6 [K05617]
* Slc1a7 (101703591): solute carrier family 1 (glutamate transporter), member 7 [K05618]
* Plcb4 (101696454): phospholipase C beta 4 [K05858; EC 3.1.4.11]
* Plcb3 (101697744): phospholipase C beta 3 [K05858; EC 3.1.4.11]
* Plcb2 (101708380): phospholipase C beta 2 [K05858; EC 3.1.4.11]
* Plcb1 (101725860): phospholipase C beta 1 [K05858; EC 3.1.4.11]
* Ppp3r1 (101706255): protein phosphatase 3 regulatory subunit B, alpha [K06268]
* Ppp3r2 (101710684): protein phosphatase 3 regulatory subunit B, beta [K06268]
* Gnb3 (101718903): G protein subunit beta 3 [K07825]
* Gng2 (101719408): G protein subunit gamma 2 [K07826]
* Adcy1 (101711366): adenylate cyclase 1 [K08041; EC 4.6.1.1]
* Adcy2 (101718304): adenylate cyclase 2 [K08042; EC 4.6.1.1]
* Adcy3 (101713887): adenylate cyclase 3 [K08043; EC 4.6.1.1]
* Adcy4 (101719464): adenylate cyclase 4 [K08044; EC 4.6.1.1]
* Adcy5 (101702436): adenylate cyclase 5 [K08045; EC 4.6.1.1]
* Adcy6 (101698189): adenylate cyclase 6 [K08046; EC 4.6.1.1]
* Adcy7 (101712483): adenylate cyclase 7 [K08047; EC 4.6.1.1]
* Adcy8 (101698293): adenylate cyclase 8 [K08048; EC 4.6.1.1]
* Adcy9 (101714605): adenylate cyclase 9 [K08049; EC 4.6.1.1]
* Dlg4 (101708587): discs large MAGUK scaffold protein 4 [K11828]
* Slc17a6 (101697739): MFS transporter, ACS family, solute carrier family 17 (sodium-dependent inorganic phosphate cotransporter), member 6/7/8 [K12302]
* Slc17a7 (101701355): MFS transporter, ACS family, solute carrier family 17 (sodium-dependent inorganic phosphate cotransporter), member 6/7/8 [K12302]
* Slc17a8 (101716472): MFS transporter, ACS family, solute carrier family 17 (sodium-dependent inorganic phosphate cotransporter), member 6/7/8 [K12302]
* Slc38a3 (101696761): solute carrier family 38 member 3 [K13576]
* Slc38a2 (101721683): solute carrier family 38 member 2 [K14207]
* Slc38a1 (101717270): solute carrier family 38 member 1 [K14990]
* Dlgap1 (101699584): DLG associated protein 1 [K15008]
* Shank2 (101704570): SH3 and multiple ankyrin repeat domains protein [K15009]
* Shank1 (101720175): SH3 and multiple ankyrin repeat domains protein [K15009]
* Shank3 (101722405): SH3 and multiple ankyrin repeat domains protein [K15009]
* Homer2 (101703383): homer scaffolding protein 2 [K15010]
* Homer3 (101707378): homer scaffolding protein 3 [K15010]
* Homer1 (101724666): homer scaffolding protein 1 [K15010]
* Jmjd7 (101703792): phospholipase A2 group IVB [K16342; EC 3.1.1.4]
* Pla2g4a (101704061): phospholipase A2 group IVA [K16342; EC 3.1.1.4]
* Pla2g4e (101705849): phospholipase A2 group IVE [K16342; EC 3.1.1.4]
* Pla2g4f (101706202): phospholipase A2 group IVF [K16342; EC 3.1.1.4]
* Pla2g4c (101713091): phospholipase A2 group IVC [K16342; EC 3.1.1.4]
* Pla2g4d (101717491): phospholipase A2 group IVD [K16342; EC 3.1.1.4]
* Prkcb (101722702): protein kinase C beta [K19662; EC 2.7.11.13]
* Prkcg (101698346): protein kinase C gamma [K19663; EC 2.7.11.13]
* Lzts3 (101719551): leucine zipper putative tumor suppressor 3 [K26472]
* Ncdn (101711178): neurochondrin [K27819]
